MapMan bin: RNA biosynthesis > transcriptional regulation > Homeobox  transcription factor superfamily > transcription factor (KNOX)
Species: Zoysia japonica ssp. nagirizaki
Database: MapMan bin assignment (PLAZA 5.0)
Identifier: 15.5.3.4
Parent bin: RNA biosynthesis > transcriptional regulation > Homeobox  transcription factor superfamily

Genes assigned to this bin (20):
Zjn_sc00002.1.g16330.1.sm.mkhc, Zjn_sc00003.1.g14320.1.sm.mkhc, Zjn_sc00005.1.g02400.1.am.mk, Zjn_sc00005.1.g02410.1.am.mk, Zjn_sc00008.1.g04130.1.sm.mkhc, Zjn_sc00013.1.g00100.1.am.mk, Zjn_sc00013.1.g02990.1.am.mk, Zjn_sc00014.1.g00050.1.am.mk, Zjn_sc00014.1.g02690.1.am.mk, Zjn_sc00014.1.g05830.1.am.mk, Zjn_sc00016.1.g05180.1.am.mkhc, Zjn_sc00045.1.g02460.1.sm.mkhc, Zjn_sc00051.1.g02660.1.am.mk, Zjn_sc00069.1.g00460.1.sm.mkhc, Zjn_sc00086.1.g02620.1.sm.mkhc, Zjn_sc00095.1.g00690.1.sm.mkhc, Zjn_sc00121.1.g00020.1.sm.mkhc, Zjn_sc00129.1.g00610.1.am.mkhc, Zjn_sc00132.1.g00100.1.am.mk, Zjn_sc02086.1.g00010.1.sm.mk
